# alpha-Linolenic acid metabolism - Moritella sp. 36
KEGG pathway moq00592
Organism: Moritella sp. 36 (Prokaryotes > Bacteria > other Gammaproteobacteria > Moritella)
Derived from the reference map by orthology, which does not show that the pathway is active here.
Only part of this genome's gene assignments is listed here.
Class: Metabolism > Lipid metabolism

Reactions:
- 3-Oxo-OPC8-CoA => OPC6-CoA. OPC6-CoA + Acetyl-CoA <=> CoA + 3-Oxo-OPC8-CoA (R07891, EC 2.3.1.16). Catalysed by acetyl-CoA acyltransferase: fadA (HWV03_00105), fadI (HWV03_15450).
- 3-Oxo-OPC6-CoA => OPC4-CoA. OPC4-CoA + Acetyl-CoA <=> CoA + 3-Oxo-OPC6-CoA (R07895, EC 2.3.1.16). Catalysed by acetyl-CoA acyltransferase: fadA, fadI.
- 3-Oxo-OPC4-CoA => (+)-7-Isojasmonic acid CoA. (+)-7-Isojasmonic acid CoA + Acetyl-CoA <=> CoA + 3-Oxo-OPC4-CoA (R07899, EC 2.3.1.16). Catalysed by acetyl-CoA acyltransferase: fadA, fadI.
